Riboflavin biosynthesis in Mucilaginibacter celer

Class: Cofactor biosynthesis. Proteins placed by automatic annotation (unreviewed entries).

Sub-pathway: 2-hydroxy-3-oxobutyl phosphate from D-ribulose 5-phosphate
Step 1 of 1: 3,4-dihydroxy-2-butanone-4-phosphate synthase (EC 4.1.99.12); GTP cyclohydrolase II (EC 3.5.4.25). Genes: ribBA (HYN43_022045, A0A494VTW5)
  D-ribulose 5-phosphate = (2S)-2-hydroxy-3-oxobutyl phosphate + formate + H(+) [RHEA:18457]
  GTP + 4 H2O = 2,5-diamino-6-hydroxy-4-(5-phosphoribosylamino)-pyrimidine + formate + 2 phosphate + 3 H(+) [RHEA:23704]

Sub-pathway: 5-amino-6-(D-ribitylamino)uracil from GTP
Step 2 of 4: diaminohydroxyphosphoribosylaminopyrimidine deaminase (EC 3.5.4.26); 5-amino-6-(5-phosphoribosylamino)uracil reductase (EC 1.1.1.193). Genes: ribD (HYN43_009240, A0A494VK32)
  2,5-diamino-6-hydroxy-4-(5-phosphoribosylamino)-pyrimidine + H2O + H(+) = 5-amino-6-(5-phospho-D-ribosylamino)uracil + NH4(+) [RHEA:21868]
  5-amino-6-(5-phospho-D-ribitylamino)uracil + NADP(+) = 5-amino-6-(5-phospho-D-ribosylamino)uracil + NADPH + H(+) [RHEA:17845]

Sub-pathway: riboflavin from 2-hydroxy-3-oxobutyl phosphate and 5-amino-6-(D-ribitylamino)uracil
Step 1 of 2: 6,7-dimethyl-8-ribityllumazine synthase (EC 2.5.1.78). Genes: ribH (HYN43_021235, A0A494VW09)
  (2S)-2-hydroxy-3-oxobutyl phosphate + 5-amino-6-(D-ribitylamino)uracil = 6,7-dimethyl-8-(1-D-ribityl)lumazine + phosphate + 2 H2O + H(+) [RHEA:26152]
